L-histidine degradation into L-glutamate in Pandoraea terrae

Class: Amino-acid degradation. Proteins placed by automatic annotation (unreviewed entries).

Sub-pathway: N-formimidoyl-L-glutamate from L-histidine
Step 1 of 3: histidine ammonia-lyase (EC 4.3.1.3). Genes: hutH (PTE30175_00330, A0A5E4RUV0), hutH (PTE30175_01467, A0A5E4TNB7)
  L-histidine = trans-urocanate + NH4(+) [RHEA:21232]
Step 2 of 3: urocanate hydratase (EC 4.2.1.49). Genes: hutU (PTE30175_00329, A0A5E4RQG2), hutU (PTE30175_01468, A0A5E4TQ83)
  4-imidazolone-5-propanoate = trans-urocanate + H2O [RHEA:13101]
Step 3 of 3: imidazolonepropionase (EC 3.5.2.7). Genes: hutI (PTE30175_00327, A0A5E4RS76), hutI (PTE30175_01465, A0A5E4TTI7)
  4-imidazolone-5-propanoate + H2O = N-formimidoyl-L-glutamate [RHEA:23660]

Sub-pathway: L-glutamate from N-formimidoyl-L-glutamate (hydrolase route)
Step 1 of 1: formimidoylglutamase (EC 3.5.3.8). Genes: hutG (PTE30175_02059, A0A5E4ULX6)
  N-formimidoyl-L-glutamate + H2O = formamide + L-glutamate [RHEA:22492]
